AMP biosynthesis via salvage pathway in Tritonibacter horizontis

Class: Purine metabolism. Proteins placed by automatic annotation (unreviewed entries).

Sub-pathway: AMP from ADP
Step 1 of 1: adenylate kinase (EC 2.7.4.3). Genes: adk_2 (TRIHO_29940, A0A132BWR4), adk_1 (TRIHO_16270, A0A132BYN1)
  AMP + ATP = 2 ADP [RHEA:12973]

Sub-pathway: AMP from adenine
Step 1 of 1: adenine phosphoribosyltransferase (EC 2.4.2.7). Genes: apt (TRIHO_11260, A0A132C031)
  AMP + diphosphate = 5-phospho-alpha-D-ribose 1-diphosphate + adenine [RHEA:16609]
